Organism: Zea mays ver5

Inferred computationally, by protein orthology, from the curated rice pathway; names of forms and residue numbers follow that pathway's proteins.

Steps:

1. pantoyl lactone+beta-alanine->pantothenate
Inputs: pantoyl lactone + b-Ala
Outputs: PanK
Location: cytosol
Catalysed by: Zm00001eb064670, pantoate-beta-alanine ligase activity (EC 6.3.2.1)
Where:
  pantoyl lactone = (R)-pantolactone
  b-Ala = beta-alanine zwitterion
  PanK = (R)-pantothenate
Leads on, in another pathway, to: Pantothenate kinase

Genes (1): Zm00001eb064670

Name of the pathway: Pantothenate biosynthesis III
Plant Reactome R-ZMY-1119568; GO: pantothenate biosynthetic process (GO:0015940)

Part of: Cofactor biosyntheses